Organism: Hordeum vulgare

Inferred computationally, by protein orthology, from the curated rice pathway; names of forms and residue numbers follow that pathway's proteins.

Steps:

Step 1: ent-copalyl diphosphate synthase
Inputs: geranylgeranyl diphosphate
Outputs: ent-copalyl diphosphate
Location: plastid stroma
Catalyst: Homologues of ent-kaurene synthase [chloroplast], ent-copalyl diphosphate synthase activity (EC 5.5.1.13)
Where:
  geranylgeranyl diphosphate = 2-trans,6-trans,10-trans-geranylgeranyl diphosphate
  ent-copalyl diphosphate = 5beta,9alpha,10alpha-labda-8(20),13-dien-15-yl diphosphate
  Homologues of ent-kaurene synthase = any of LOC123427038, LOC123413225, HORVU.MOREX.r3.7HG0751260

Genes (3): HORVU.MOREX.r3.7HG0751260, LOC123413225, LOC123427038

These steps make up the pathway: Ent-kaurene biosynthesis
Plant Reactome R-HVU-1119348; GO: ent-kaurene biosynthetic process (GO:0033332)

Part of: Secondary metabolism